Organism: Clostridium bornimense. Proteins placed by automatic annotation (unreviewed entries).

Sub-pathway: ppGpp from GTP
Step 1 of 2: GTP diphosphokinase (EC 2.7.6.5). Genes: relA (CM240_2005, W6RXJ0)
  GTP + ATP = guanosine 3'-diphosphate 5'-triphosphate + AMP [RHEA:22088]

Not placed at a step:
Other members. Genes: CM240_0972 (W6RU48), yjbM (CM240_0936, W6SEL2)

Pathway: ppGpp biosynthesis (purine metabolism) in Clostridium bornimense.
